Cell cycle organisation > mitosis and meiosis > meiotic recombination > meiotic double strand break initiation > accessory protein (PRD1/MEI1)
Oryza brachyantha, MapMan bin assignment (PLAZA 5.0)

Identifier: 13.3.5.2.2
Parent bin: Cell cycle organisation > mitosis and meiosis > meiotic recombination > meiotic double strand break initiation

Genes assigned to this bin (1):
- LOC102702929 (protein PUTATIVE RECOMBINATION INITIATION DEFECT 1)
